# Degradation of flavonoids - Prodigiosinella aquatilis
KEGG pathway prod00946
Organism: Prodigiosinella aquatilis (Prokaryotes > Bacteria > Enterobacteria > Prodigiosinella)
Projected from a reference pathway through KEGG orthologs, so not all of it need apply to this organism.
Class: Metabolism > Biosynthesis of other secondary metabolites

## Reactions
  Daidzin => Daidzein. Daidzin + H2O <=> Daidzein + beta-D-Glucose (R13051, EC 3.2.1.21). Catalysed by beta-glucosidase: bglX (PCO85_08285), PCO85_13250.
  Genistin => Genistein. Genistin + H2O <=> Genistein + beta-D-Glucose (R13052, EC 3.2.1.21). Catalysed by beta-glucosidase: bglX, PCO85_13250.
  Isoquercitrin => Quercetin. Isoquercitrin + H2O <=> Quercetin + beta-D-Glucose (R13065, EC 3.2.1.21). Catalysed by beta-glucosidase: bglX, PCO85_13250.
  Naringenin 7-O-beta-D-glucoside => Naringenin. Naringenin 7-O-beta-D-glucoside + H2O <=> Naringenin + beta-D-Glucose (R13081, EC 3.2.1.21). Catalysed by beta-glucosidase: bglX, PCO85_13250.
